Pathway: ATP-dependent chromatin remodeling - Euwallacea fornicatus (polyphagous shot-hole borer)
KEGG pathway efor03082
Organism: Euwallacea fornicatus (polyphagous shot-hole borer) (Eukaryotes > Animals > Insects > Coleoptera)
Genes are placed on KEGG's reference pathway by orthology. The organism may not use every step.
Only part of this genome's gene assignments is listed here.
Class: Genetic Information Processing > Chromosome

Genes
* Chrac-14 (136344340): DNA polymerase epsilon subunit 3 [K02326; EC 2.7.7.7]
* pont (136349146): RuvB-like protein 1 [K04499; EC 5.6.2.4]
* Uch-L5 (136347700): ubiquitin carboxyl-terminal hydrolase L5 [K05610; EC 3.4.19.12]
* 136340261: actin-5C-like [K05692]
* 136340262: actin-5C [K05692]
* 136341003: actin, muscle [K05692]
* 136346230: actin, muscle-like [K05692]
* HDAC1 (136349354): histone deacetylase 1/2 [K06067; EC 3.5.1.98]
* Nipped-A (136345147): transformation/transcription domain-associated protein [K08874]
* Pho (136342744): transcriptional repressor protein YY1-like isoform X1 [K09201]
* Caf1-55 (136340033): histone-binding protein RBBP4 [K10752]
* Tip60 (136340928): histone acetyltransferase HTATIP [K11304; EC 2.3.1.48]
* Brd8 (136338666): bromodomain-containing protein 8 [K11321]
* E(Pc) (136349619): enhancer of polycomb-like protein [K11322]
* DMAP1 (136348248): DNA methyltransferase 1-associated protein 1 [K11324]
* rept (136342516): RuvB-like protein 2 [K11338; EC 5.6.2.3]
* MRG15 (136341207): mortality factor 4-like protein 1 [K11339]
* Gas41 (136349515): YEATS domain-containing protein 4 [K11341]
* MrgBP (136342069): MRG-binding protein [K11343]
* Eaf6 (136339444): chromatin modification-related protein EAF6 [K11344]
* MBD-like (136348997): methyl-CpG-binding domain protein 2 [K11590]
* 136339032: ATP-dependent helicase brm-like isoform X1 [K11647; EC 5.6.2.-]
* Snr1 (136345111): SWI/SNF-related matrix-associated actin-dependent regulator of chromatin subfamily B member 1 [K11648]
* Bap60 (136343412): SWI/SNF-related matrix-associated actin-dependent regulator of chromatin subfamily D [K11650]
* Bap111 (136346409): SWI/SNF-related matrix-associated actin-dependent regulator of chromatin subfamily E member 1 [K11651]
* Bap55 (136343313): actin-like protein 6B [K11652]
* 136348452: actin-like protein 6B [K11652]
* osa (136350428): AT-rich interactive domain-containing protein 1 [K11653]
* Iswi (136340863): SWI/SNF-related matrix-associated actin-dependent regulator of chromatin subfamily A member 5 [K11654; EC 5.6.2.-]
* Acf (136348102): bromodomain adjacent to zinc finger domain protein 1A [K11655]
* Chrac-16 (136338675): chromatin accessibility complex protein 1 [K11656]
* 136339019: remodeling and spacing factor 1 [K11657]
* MTA1-like (136344688): metastasis-associated protein MTA [K11660]
* dom (136342714): helicase SRCAP/SWR1 [K11661; EC 5.6.2.-]
* Arp6 (136348374): (RefSeq) actin-related protein 6 [K11662]
* 136340382: zinc finger HIT domain-containing protein 1 [K11663]
* Ino80 (136348565): chromatin-remodeling ATPase INO80 [K11665; EC 5.6.2.-]
* 136342941: INO80 complex subunit C [K11667]
* 136342088: INO80 complex subunit D [K11668]
* 136344904: nuclear factor related to kappa-B-binding protein [K11671]
* 136339597: actin-related protein 5 [K11672]
* Arp8 (136348132): actin-related protein 8 [K11673]
* Rcd5 (136344643): microspherule protein 1 [K11674]
* Nurf-38 (136345948): nucleosome-remodeling factor 38 kDa subunit [K11726; EC 3.6.1.1]
* polybromo (136344153): protein polybromo-1 [K11757]
* Bap170 (136347978): AT-rich interactive domain-containing protein 2 [K11765]
* d4 (136339286): zinc finger protein ubi-d4 [K13196]
* simj (136346750): transcriptional repressor p66 [K23194]
* BCL7-like (136341849): B-cell CLL/lymphoma 7 protein [K25605]
* 136348235: cat eye syndrome critical region protein 2 [K25830]
* 136347237: cyclin-dependent kinase 2-associated protein 1 [K26454]
